TUFT1
Organism: Homo sapiens
Evidence: text mining, prediction, high-throughput screens or automatic expansion of pathway diagrams; not curated as such by hand
Identifier: Q9NNX1
Protein name: Tuftelin

Text-mined or predicted regulation:
Transcription factors without a cited paper, each regulates transcription of TUFT1: BATF [ENCODE-distal]; CEBPA, CTCF, ESR1, ETS1, FOS, FOXA1, GATA2, GATA3, HNF4A, SPI1, STAT1, TFAP2C [PAZAR, DoRothEA confidence D]; EP300 [ENCODE-distal, ENCODE-proximal]; HIF1A [RegNetwork, TRED, DoRothEA confidence D]; JUND [ENCODE-proximal]; NR5A2 [ReMap, DoRothEA confidence D]